Protein translocation > peroxisome > PEX19 insertion system > PEX3-recruiting component PEX16
Solanum lycopersicum, MapMan bin assignment (PLAZA 5.0)

Identifier: 23.4.2.3
Parent bin: Protein translocation > peroxisome > PEX19 insertion system

Genes assigned to this bin (2):
- LOC101248207 (peroxisome biogenesis protein 16)
- LOC101266867 (peroxisome biogenesis protein 16)
